Carbohydrate-active enzymes of one genome, by CAZy family (locus or protein name [GenBank protein]).
Glycoside Hydrolases (GH) in 3 proteins

GH13 (1): DEH79_00605 [QLE14178.1]
GH33 (1): DEH79_01145 [QLE13767.1]
GH65 (1): DEH79_00600 [QLE13673.1]

This is Mycoplasmopsis synoviae 86079/7NS.